Organism: Lasallia pustulata. Proteins placed by automatic annotation (unreviewed entries).

Sub-pathway: (S)-allantoin from urate
Step 1 of 3: factor independent urate hydroxylase (EC 1.7.3.3). Genes: A0A1W5DBR4
  urate + O2 + H2O = 5-hydroxyisourate + H2O2 [RHEA:21368]

Pathway: urate degradation (purine metabolism) in Lasallia pustulata.
